Lipopolysaccharide Biosynthesis / Recycling in Leptospira alstonii GWTS 1
Subsystem of EMBL GEMs Leptospira alstonii GWTS 1, a genome-scale metabolic model of Leptospira alstonii GWTS 1. It holds 54 reactions and 25 genes.
The model file names no subsystems; reactions are grouped by the subsystem or pathway that their identifiers have in BiGG, VMH, KEGG or MetaCyc, so a group may be only a fragment of its pathway.

reaction | equation | compartment | EC | gene rule | PMID
KDOPS: 3-deoxy -D-manno-octulosonic -acid 8-phosphate synthase | D-Arabinose 5-phosphate + H2O + Phosphoenolpyruvate -> 3-Deoxy-D-manno-octulosonate 8-phosphate + Phosphate | cytosol | 2.5.1.55 | WP_069607345.1 | -
KDOPP: 3-deoxy-manno-octulosonate-8-phosphatase | H2O + 3-Deoxy-D-manno-octulosonate 8-phosphate -> 3-Deoxy-D-manno-2-octulosonate + Phosphate | cytosol | 3.1.3.45 | - | -
KDOCT2: 3-deoxy-manno-octulosonate cytidylyltransferase | CTP + 3-Deoxy-D-manno-2-octulosonate -> CMP-3-deoxy-D-manno-octulosonate + Diphosphate | cytosol | 2.7.7.38 | WP_069608483.1 | -
MOAT: 3-deoxy-D-manno-octulosonic acid transferase | CMP-3-deoxy-D-manno-octulosonate + 2,3,2'3'-Tetrakis(beta-hydroxymyristoyl)-D-glucosaminyl-1,6-beta-D-glucosamine 1,4'-bisphosphate -> CMP + H+ + KDO-lipid IV(A) | cytosol | 2.4.99.12 | WP_069607820.1 | -
MOAT2: 3-deoxy-D-manno-octulosonic acid transferase | CMP-3-deoxy-D-manno-octulosonate + KDO-lipid IV(A) -> CMP + H+ + KDO(2)-lipid IV(A) | cytosol | 2.4.99.13 | WP_069607820.1 | -
EDTXS1: Endotoxin Synthesis (lauroyl transferase) | Dodecanoyl-ACP (n-C12:0ACP) + KDO(2)-lipid IV(A) -> Acyl carrier protein + KDO(2)-lipid IV(A) with laurate | cytosol | 2.3.1.241 | WP_069605916.1 | -
UAGAAT: UDP-N-acetylglucosamine acyltransferase | (R)-3-Hydroxytetradecanoyl-[acyl-carrier protein] + UDP-N-acetyl-D-glucosamine <-> Acyl carrier protein + UDP-3-O-(3-hydroxytetradecanoyl)-N-acetylglucosamine | cytosol | 2.3.1.129 | WP_069605968.1 or (WP_000753030.1 and WP_069605968.1) | -
UAGAATN: UDP-2-N-acetylglucose-2,3-diamine acyltransferase | (R)-3-Hydroxytetradecanoyl-[acyl-carrier protein] + UDP-2-N-acetylglucose-2,3-diamine <-> Acyl carrier protein + H+ + UDP-3-N-(3-hydroxytetradecanoyl)-2-N-acetylglucosediamine | cytosol | - | WP_069605968.1 | -
UHGADAN: UDP-3-N-2-N-acetylglucosediamine deacetylase | H2O + UDP-3-N-(3-hydroxytetradecanoyl)-2-N-acetylglucosediamine -> Acetate + UDP-3-N-(3-hydroxytetradecanoyl)-glucose-2,3-diamine | cytosol | - | - | -
U23GAATN: UDP-3-N-(3-hydroxymyristoyl)glucosediamine 2-N-acyltransferase | (R)-3-Hydroxytetradecanoyl-[acyl-carrier protein] + UDP-3-N-(3-hydroxytetradecanoyl)-glucose-2,3-diamine -> Acyl carrier protein + H+ + UDP-2,3-bis(3-hydroxytetradecanoyl)glucosediamine | cytosol | - | WP_069606233.1 | -
LPADSSN: Lipid A disaccaride synthase (glucosediaminyl) | 2,3-Bis(3-hydroxytetradecanoyl)-beta-D-glucosediamine 1-phosphate + UDP-2,3-bis(3-hydroxytetradecanoyl)glucosediamine -> H+ + UDP + Lipid A Disaccharide (glucosediaminyl) | cytosol | - | WP_083244068.1 | -
TDSKN: Tetraacyldisaccharide 4'kinase (glucosediaminyl) | ATP + Lipid A Disaccharide (glucosediaminyl) -> ADP + H+ + 2,3,2'3'-Tetrakis(beta-hydroxymyristoyl)-D-glucosaminyl-1,6-beta-D-glucosediaminyl 1,4'-bisphosphate | cytosol | - | WP_069606111.1 | -
MOATN: 3-deoxy-D-manno-octulosonic acid transferase (glucosediaminyl) | CMP-3-deoxy-D-manno-octulosonate + 2,3,2'3'-Tetrakis(beta-hydroxymyristoyl)-D-glucosaminyl-1,6-beta-D-glucosediaminyl 1,4'-bisphosphate -> CMP + H+ + KDO-lipid IV(A) (glucosediaminyl) | cytosol | - | - | -
MOAT2N: 3-deoxy-D-manno-octulosonic acid transferase (glucosediaminyl) | CMP-3-deoxy-D-manno-octulosonate + KDO-lipid IV(A) (glucosediaminyl) -> CMP + H+ + KDO(2)-lipid IV(A) (glucosediaminyl) | cytosol | - | - | -
EDTXS1N: Endotoxin Synthesis (lauroyl transferase) (glucosediaminyl) | Dodecanoyl-ACP (n-C12:0ACP) + KDO(2)-lipid IV(A) (glucosediaminyl) -> Acyl carrier protein + KDO(2)-lipid IV(A) with laurate (glucosediaminyl) | cytosol | - | - | -
EDTXS2N: Endotoxin Synthesis (myristoyl transferase) (glucosediaminyl) | Myristoyl-ACP (n-C14:0ACP) + KDO(2)-lipid IV(A) with laurate (glucosediaminyl) -> Acyl carrier protein + KDO(2)-lipid (A) (glucosediaminyl) | cytosol | - | - | -
HEPT1N: Heptosyltransferase I (LPS core synthesis) (glucosediaminyl) | ADP-L-glycero-D-manno-heptose + KDO(2)-lipid (A) (glucosediaminyl) -> ADP + H+ + Heptosyl-kdo2-lipidA (glucosediaminyl) | cytosol | - | - | -
HEPT2N: Heptosyltransferase II (LPS core synthesis) (glucosediaminyl) | ADP-L-glycero-D-manno-heptose + Heptosyl-kdo2-lipidA (glucosediaminyl) -> ADP + H+ + Heptosyl-heptosyl-kdo2-lipidA (glucosediaminyl) | cytosol | - | WP_069607730.1 | -
GLCTR4N: Glucosyltransferase (LPS core synthesis) (glucosediamine) (glucosyl-(1->4Hep1)-heptosyl-(1->3)-heptosyl-(1->5)-kdo2-lipidA) | UDPglucose + Heptosyl-heptosyl-kdo2-lipidA (glucosediaminyl) -> H+ + UDP + Glucosyl-heptosyl-heptosyl-kdo2-lipidA (glucosediamine) | cytosol | - | WP_069608419.1 | -
HEPT5N: Heptosyltransferase (LPS core synthesis) (glucosediamine) (heptosyl-(1->3Hep2)-glucosyl-(1->4Hep1)-heptosyl-(1->3)-heptosyl-(1->5)-kdo2-lipidA) | ADP-L-glycero-D-manno-heptose + Glucosyl-heptosyl-heptosyl-kdo2-lipidA (glucosediamine) -> ADP + H+ + Heptosyl-glucosyl-heptosyl-heptosyl-kdo2-lipidA (glucosediamine) | cytosol | - | - | -
GM2LIPAabcpp: Geobacter metallireucens modelified lipid A transport via ABC system (periplasm) | ATP [cytosol] + H2O [cytosol] + Heptosyl-glucosyl-heptosyl-heptosyl-kdo2-lipidA (glucosediamine) [cytosol] -> ADP [cytosol] + H+ [cytosol] + Phosphate [cytosol] + Heptosyl-glucosyl-heptosyl-heptosyl-kdo2-lipidA (glucosediamine) [periplasm] | several | - | WP_069608663.1 | -
LA4NTGM2pp: 4-amino-4-deoxy-L-arabinotransferase (LPS lipid A modification, periplasmic face of membrane)) | Undecaprenyl phosphate-4-amino-4-deoxy-L-arabinose + Heptosyl-glucosyl-heptosyl-heptosyl-kdo2-lipidA (glucosediamine) -> Undecaprenyl phosphate + 4-Amino-4-deoxy-L-arabinose modified core oligosaccharide lipid A (G. metallireducens, variant 2) | periplasm | - | WP_069606546.1 | -
GM2LIPAabctex: G. metallireducens core lipid A transport via ABC system (periplasm to extracellular) | ATP [cytosol] + H2O [cytosol] + 4-Amino-4-deoxy-L-arabinose modified core oligosaccharide lipid A (G. metallireducens, variant 2) [periplasm] -> ADP [cytosol] + H+ [cytosol] + Phosphate [cytosol] + 4-Amino-4-deoxy-L-arabinose modified core oligosaccharide lipid A (G. metallireducens, variant 2) [extracellular space] | several | - | - | -
UDCPPtppi: Undecaprenyl phosphate transport (cytoplasm to periplasm) | Undecaprenyl phosphate [periplasm] -> Undecaprenyl phosphate [cytosol] | several | - | - | -
USHDN: UDP-N-2,N-3-di-(3-hydroxyacyl)glucosediamine pyrophosphatase | H2O + UDP-2,3-bis(3-hydroxytetradecanoyl)glucosediamine -> 2 H+ + UMP + 2,3-Bis(3-hydroxytetradecanoyl)-beta-D-glucosediamine 1-phosphate | cytosol | - | - | -
UHGADA: UDP-3-O-acetylglucosamine deacetylase | H2O + UDP-3-O-(3-hydroxytetradecanoyl)-N-acetylglucosamine -> Acetate + UDP-3-O-(3-hydroxytetradecanoyl)-D-glucosamine | cytosol | 3.5.1.108 | WP_069607472.1 | -
U23GAAT: UDP-3-O-(3-hydroxymyristoyl)glucosamine acyltransferase | (R)-3-Hydroxytetradecanoyl-[acyl-carrier protein] + UDP-3-O-(3-hydroxytetradecanoyl)-D-glucosamine -> Acyl carrier protein + H+ + UDP-2,3-bis(3-hydroxytetradecanoyl)glucosamine | cytosol | 2.3.1.191 | WP_069606233.1 or WP_069608978.1 | -
LPADSS: Lipid A disaccaride synthase | 2,3-Bis(3-hydroxytetradecanoyl)-beta-D-glucosaminyl 1-phosphate + UDP-2,3-bis(3-hydroxytetradecanoyl)glucosamine -> H+ + Lipid A Disaccharide + UDP | cytosol | 2.4.1.182 | WP_083244068.1 | -
TDSK: Tetraacyldisaccharide 4'kinase | ATP + Lipid A Disaccharide -> ADP + H+ + 2,3,2'3'-Tetrakis(beta-hydroxymyristoyl)-D-glucosaminyl-1,6-beta-D-glucosamine 1,4'-bisphosphate | cytosol | 2.7.1.130 | WP_069606111.1 | -
USHD: UDP-sugar hydrolase | H2O + UDP-2,3-bis(3-hydroxytetradecanoyl)glucosamine -> 2 H+ + 2,3-Bis(3-hydroxytetradecanoyl)-beta-D-glucosaminyl 1-phosphate + UMP | cytosol | 3.6.1.54 | - | -
EDTXS2: Endotoxin Synthesis (myristoyl transferase) | KDO(2)-lipid IV(A) with laurate + Myristoyl-ACP (n-C14:0ACP) -> Acyl carrier protein + KDO(2)-lipid (A) | cytosol | 2.3.1.243 | - | -
HEPT1: Heptosyltransferase I (LPS core synthesis) | ADP-L-glycero-D-manno-heptose + KDO(2)-lipid (A) -> ADP + H+ + Heptosyl-kdo2-lipidA | cytosol | 2.4 | - | -
HEPT2: Heptosyltransferase II (LPS core synthesis) | ADP-L-glycero-D-manno-heptose + Heptosyl-kdo2-lipidA -> ADP + H+ + Heptosyl-heptosyl-kdo2-lipidA | cytosol | 2 | WP_069607730.1 or WP_083244211.1 | -
GLCTR4: Glucosyltransferase (LPS core synthesis) (glucosyl-(1->4Hep1)-heptosyl-(1->3)-heptosyl-(1->5)-kdo2-lipidA) | Heptosyl-heptosyl-kdo2-lipidA + UDPglucose -> H+ + UDP + Glucosyl-heptosyl-heptosyl-kdo2-lipidA | cytosol | - | WP_069608419.1 | -
HEPT5: Heptosyltransferase (LPS core synthesis) (heptosyl-(1->3Hep2)-glucosyl-(1->4Hep1)-heptosyl-(1->3)-heptosyl-(1->5)-kdo2-lipidA) | ADP-L-glycero-D-manno-heptose + Glucosyl-heptosyl-heptosyl-kdo2-lipidA -> ADP + H+ + Heptosyl-glucosyl-heptosyl-heptosyl-kdo2-lipidA | cytosol | - | - | -
GM1LIPAabcpp: Geobacter metallireucens modelified lipid A transport via ABC system (periplasm) | ATP [cytosol] + H2O [cytosol] + Heptosyl-glucosyl-heptosyl-heptosyl-kdo2-lipidA [cytosol] -> ADP [cytosol] + H+ [cytosol] + Phosphate [cytosol] + Heptosyl-glucosyl-heptosyl-heptosyl-kdo2-lipidA [periplasm] | several | - | WP_069608663.1 | -
LA4NTGM1pp: 4-amino-4-deoxy-L-arabinotransferase (LPS lipid A modification, periplasmic face of membrane)) | Undecaprenyl phosphate-4-amino-4-deoxy-L-arabinose + Heptosyl-glucosyl-heptosyl-heptosyl-kdo2-lipidA -> Undecaprenyl phosphate + 4-Amino-4-deoxy-L-arabinose modified core oligosaccharide lipid A (G. metallireducens, variant 1) | periplasm | - | WP_069606546.1 | -
GM1LIPAabctex: G. metallireducens core lipid A transport via ABC system (periplasm to extracellular) | ATP [cytosol] + H2O [cytosol] + 4-Amino-4-deoxy-L-arabinose modified core oligosaccharide lipid A (G. metallireducens, variant 1) [periplasm] -> ADP [cytosol] + H+ [cytosol] + Phosphate [cytosol] + 4-Amino-4-deoxy-L-arabinose modified core oligosaccharide lipid A (G. metallireducens, variant 1) [extracellular space] | several | - | - | -
LIPAabcpp: Lipid A transport via ABC system (periplasm) | ATP [cytosol] + H2O [cytosol] + KDO(2)-lipid (A) [cytosol] -> ADP [cytosol] + H+ [cytosol] + Phosphate [cytosol] + KDO(2)-lipid (A) [periplasm] | several | - | WP_069606112.1 or WP_069608663.1 | -
LIPAabctex: Lipid A transport via ABC system (periplasm to extracellular) | ATP [cytosol] + H2O [cytosol] + KDO(2)-lipid (A) [periplasm] -> ADP [cytosol] + H+ [cytosol] + Phosphate [cytosol] + KDO(2)-lipid (A) [extracellular space] | several | - | - | -
EDTXS3: Endotoxin Synthesis (palmitoleoyl ACP) | Cis-hexadec-9-enoyl-[acyl-carrier protein] (n-C16:1) + KDO(2)-lipid IV(A) -> Acyl carrier protein + KDO(2)-lipid IV(A) with palmitoleoyl | cytosol | - | WP_069605916.1 | -
EDTXS4: Endotoxin Synthesis (myristoyl transferase) | KDO(2)-lipid IV(A) with palmitoleoyl + Myristoyl-ACP (n-C14:0ACP) -> Acyl carrier protein + Cold adapted KDO(2)-lipid (A) | cytosol | - | - | -
LIPACabcpp: Lipid (cold) A transport via ABC system (periplasm) | ATP [cytosol] + H2O [cytosol] + Cold adapted KDO(2)-lipid (A) [cytosol] -> ADP [cytosol] + H+ [cytosol] + Phosphate [cytosol] + Cold adapted KDO(2)-lipid (A) [periplasm] | several | - | WP_069606112.1 or WP_069608663.1 | -
CLIPAtex: Cold lipid A transport via vector (periplasm to extracellular) | Cold adapted KDO(2)-lipid (A) [periplasm] -> Cold adapted KDO(2)-lipid (A) [extracellular space] | several | - | - | -
S7PI: Sedoheptulose 7-phosphate isomerase | Sedoheptulose 7-phosphate -> D-Glycero-D-manno-heptose 7-phosphate | cytosol | 5.3.1.28 | WP_069607194.1 | -
GMHEPK: D-glycero-D-manno-heptose 7-phosphate kinase | ATP + D-Glycero-D-manno-heptose 7-phosphate -> ADP + D-Glycero-D-manno-heptose 1,7-bisphosphate + H+ | cytosol | - | WP_069607342.1 or WP_069607343.1 | -
GMHEPPA: D-glycero-D-manno-heptose 1,7-bisphosphate phosphatase | D-Glycero-D-manno-heptose 1,7-bisphosphate + H2O -> D-Glycero-D-manno-heptose 1-phosphate + Phosphate | cytosol | - | - | -
GMHEPAT: D-glycero-D-manno-hepose 1-phosphate adenyltransferase | ATP + D-Glycero-D-manno-heptose 1-phosphate + H+ -> ADP-D-glycero-D-manno-heptose + Diphosphate | cytosol | 2.7.7.70 | WP_069607342.1 or WP_069607343.1 | -
AGMHE: ADP-D-glycero-D-manno-heptose epimerase | ADP-D-glycero-D-manno-heptose -> ADP-L-glycero-D-manno-heptose | cytosol | 5.1.3.20 | WP_069607488.1 | -
UACGAMDH: UDP-N-acetylglucosamine 3-dehydrogenase, NAD-dependent | Nicotinamide adenine dinucleotide + UDP-N-acetyl-D-glucosamine <-> H+ + Nicotinamide adenine dinucleotide - reduced + UDP-2-acetamido-2-deoxy-alpha-D-ribo-hexopyranos-3-ulose | cytosol | - | WP_069606051.1 | -
UACGAMOAT: UDP-2-acetamido-2-deoxy-alpha-D-ribo-hexopyranos-3-ulose 3-aminotransferase | L-Glutamate + UDP-2-acetamido-2-deoxy-alpha-D-ribo-hexopyranos-3-ulose <-> 2-Oxoglutarate + UDP-2-N-acetylglucose-2,3-diamine | cytosol | - | WP_069606377.1 | -
UDPKAAT: UDP-4''-ketopentose:UDP-4-amino-4-deoxy-L-arabinose aminotransferase | L-Glutamate + UDP-4-keto-pyranose <-> 2-Oxoglutarate + Uridine 5''-diphospho-{beta}-4-deoxy-4-amino-L-arabinose | cytosol | 2.6.1.87 | WP_069608634.1 or WP_069609358.1 | -
UDPGDC: UDP-glucuronate C-4'' decarboxylase | Nicotinamide adenine dinucleotide + UDP-D-glucuronate -> CO2 + Nicotinamide adenine dinucleotide - reduced + UDP-4-keto-pyranose | cytosol | 1.1.1.305 | - | -
ULA4Ntppi: Transport (cytoplasm to periplasm) | Undecaprenyl phosphate-4-amino-4-deoxy-L-arabinose [cytosol] -> Undecaprenyl phosphate-4-amino-4-deoxy-L-arabinose [periplasm] | several | - | - | -